Tetrahydrofolate interconversion in Nonomuraea zeae

Class: One-carbon metabolism. Proteins placed by automatic annotation (unreviewed entries).

Member: glycine hydroxymethyltransferase (EC 2.1.2.1). Genes: glyA (ETD85_43330, A0A5S4G023), glyA (ETD85_03930, A0A5S4H0M6)
  (6R)-5,10-methylene-5,6,7,8-tetrahydrofolate + glycine + H2O = (6S)-5,6,7,8-tetrahydrofolate + L-serine [RHEA:15481]
Member: methylenetetrahydrofolate reductase (NADH) (EC 1.5.1.54); methylenetetrahydrofolate reductase [NAD(P)H] (EC 1.5.1.20). Genes: metF (ETD85_30020, A0A5S4GAT4)
  (6S)-5-methyl-5,6,7,8-tetrahydrofolate + NAD(+) = (6R)-5,10-methylene-5,6,7,8-tetrahydrofolate + NADH + H(+) [RHEA:19821]
Member: methylenetetrahydrofolate dehydrogenase (NADP(+)) (EC 1.5.1.5); methenyltetrahydrofolate cyclohydrolase (EC 3.5.4.9). Genes: folD (ETD85_57260, A0A5S4FA49), folD (ETD85_32060, A0A5S4G9P6)
  (6R)-5,10-methylene-5,6,7,8-tetrahydrofolate + NADP(+) = (6R)-5,10-methenyltetrahydrofolate + NADPH [RHEA:22812]
  (6R)-5,10-methenyltetrahydrofolate + H2O = (6R)-10-formyltetrahydrofolate + H(+) [RHEA:23700]
Other members. Genes: ETD85_16245 (A0A5S4GQ52)
